A KEGG organism pathway
Organism: Vibrio cholerae O1 O395 (Prokaryotes > Bacteria > other Gammaproteobacteria > Vibrio)
Projected from a reference pathway through KEGG orthologs, so not all of it need apply to this organism.

Reaction sequence 1
1. L-Aspartate => Iminoaspartate. L-Aspartate + Oxygen <=> Iminoaspartate + Hydrogen peroxide (R00481, EC 1.4.3.16). Catalysed by L-aspartate oxidase: nadB (VC395_2584).
2. Iminoaspartate => Quinolinate. Quinolinate + 2 H2O + Orthophosphate <=> Iminoaspartate + Glycerone phosphate (R04292, EC 2.5.1.72). Catalysed by quinolinate synthase: nadA (VC395_1948).
3. Quinolinate => Nicotinate D-ribonucleotide. Nicotinate D-ribonucleotide + Diphosphate + CO2 <=> Quinolinate + 5-Phospho-alpha-D-ribose 1-diphosphate (R03348, EC 2.4.2.19). Catalysed by nicotinate-nucleotide pyrophosphorylase (carboxylating): nadC (VC395_2537).
4. Nicotinate D-ribonucleotide <=> Deamino-NAD+. ATP + Nicotinate D-ribonucleotide <=> Diphosphate + Deamino-NAD+ (R03005, EC 2.7.7.18). Catalysed by nicotinate-nucleotide adenylyltransferase: VC395_A0245.
5. Deamino-NAD+ => NAD+. ATP + Deamino-NAD+ + Ammonia <=> AMP + Diphosphate + NAD+ (R00189, EC 6.3.1.5). Catalysed by NAD+ synthase: nadE (VC395_A0244).

Further reactions
Succinate semialdehyde => Succinate. Succinate semialdehyde + NAD+ + H2O <=> Succinate + NADH + H+ (R00713, EC 1.2.1.16). Catalysed by succinate-semialdehyde dehydrogenase / glutarate-semialdehyde dehydrogenase: gabD (VC395_1860).
Succinate semialdehyde => Succinate. Succinate semialdehyde + NADP+ + H2O <=> Succinate + NADPH + H+ (R00714, EC 1.2.1.16, 1.2.1.79). Catalysed by succinate-semialdehyde dehydrogenase / glutarate-semialdehyde dehydrogenase: gabD.
Nicotinate D-ribonucleotide <=> Nicotinate. Nicotinate D-ribonucleotide + Diphosphate + ADP + Orthophosphate <=> Nicotinate + 5-Phospho-alpha-D-ribose 1-diphosphate + ATP + H2O + H+ (R01724, EC 6.3.4.21). Catalysed by nicotinate phosphoribosyltransferase: pncB (VC395_A0091).
Nicotinate D-ribonucleotide => Nicotinate D-ribonucleoside. Nicotinate D-ribonucleotide + H2O <=> Nicotinate D-ribonucleoside + Orthophosphate (R03346, EC 3.1.3.5). Catalysed by 5'-nucleotidase: VC395_A0779; 5'/3'-nucleotidase: surE (VC395_0548); 5'-nucleotidase / UDP-sugar diphosphatase: ushA (VC395_2288).
Nicotinate D-ribonucleoside <=> Nicotinate. Nicotinate D-ribonucleoside + Orthophosphate <=> Nicotinate + alpha-D-Ribose 1-phosphate + H+ (R02295, EC 2.4.2.1). Catalysed by purine-nucleoside phosphorylase: deoD-1 (VC395_2462), deoD-2 (VC395_A0047).
Deamino-NAD+ => Nicotinate D-ribonucleotide. Deamino-NAD+ + H2O <=> AMP + Nicotinate D-ribonucleotide (R03004, EC 3.6.1.22, 3.6.1.9). Catalysed by NAD+ diphosphatase: VC395_0374; nucleoside triphosphate diphosphatase: mazG (VC395_2565).
Nicotinamide => Nicotinate. Nicotinamide + H2O <=> Nicotinate + Ammonia (R01268, EC 3.5.1.19). Catalysed by nicotinamidase/pyrazinamidase: pncA (VC395_A0600).
NAD+ => Nicotinamide D-ribonucleotide. NAD+ + H2O <=> AMP + Nicotinamide D-ribonucleotide (R00103, EC 3.6.1.22, 3.6.1.9). Catalysed by NAD+ diphosphatase: VC395_0374; nucleoside triphosphate diphosphatase: mazG.
Nicotinamide D-ribonucleotide <=> NAD+. ATP + Nicotinamide D-ribonucleotide <=> Diphosphate + NAD+ (R00137, EC 2.7.7.18). Catalysed by nicotinate-nucleotide adenylyltransferase: VC395_A0245.
NAD+ => NADP+. ATP + NAD+ <=> ADP + NADP+ (R00104, EC 2.7.1.23). Catalysed by NAD+ kinase: VC395_0869.
NAD+ <=> NADP+. NADPH + NAD+ <=> NADP+ + NADH (R00112, EC 1.6.1.1). Catalysed by NAD(P) transhydrogenase: dude (VC395_0029).
NAD+ => Nicotinamide. NAD+ + Histone N6-acetyl-L-lysine + H2O <=> Nicotinamide + Histone-L-lysine + O-Acetyl-ADP-ribose + H+ (R10633, EC 2.3.1.286). Catalysed by NAD-dependent protein deacetylase/lipoamidase: cobB (VC395_1628).
NAD+ => Nicotinamide. NAD+ + Protein N6-acetyl-L-lysine + H2O <=> Nicotinamide + Protein lysine + O-Acetyl-ADP-ribose + H+ (R10634, EC 2.3.1.286). Catalysed by NAD-dependent protein deacetylase/lipoamidase: cobB.
NAD+ <=> NADP+. NADPH + NAD+ + H+ <=> NADP+ + NADH + H+ (R13176, EC 7.1.1.1). Catalysed by proton-translocating NAD(P)+ transhydrogenase subunit alpha: pntA (VC395_A0762); proton-translocating NAD(P)+ transhydrogenase subunit beta: pntB (VC395_A0761).
Nicotinamide D-ribonucleotide => Nicotinate D-ribonucleotide. Nicotinamide D-ribonucleotide + H2O <=> Nicotinate D-ribonucleotide + Ammonia (R02322, EC 3.5.1.42). Catalysed by nicotinamide-nucleotide amidase: VC395_0559.
Nicotinamide D-ribonucleotide => Nicotinamide-beta-riboside. Nicotinamide D-ribonucleotide + H2O <=> Nicotinamide-beta-riboside + Orthophosphate (R02323, EC 3.1.3.5). Catalysed by 5'-nucleotidase: VC395_A0779; 5'/3'-nucleotidase: surE; 5'-nucleotidase / UDP-sugar diphosphatase: ushA.
Nicotinamide-beta-riboside <=> Nicotinamide. Nicotinamide-beta-riboside + Orthophosphate <=> Nicotinamide + alpha-D-Ribose 1-phosphate (R02294, EC 2.4.2.1). Catalysed by purine-nucleoside phosphorylase: deoD-1, deoD-2.

The pathway described above: Nicotinate and nicotinamide metabolism - Vibrio cholerae O1 O395
KEGG pathway vcr00760
Class: Metabolism > Metabolism of cofactors and vitamins

Modules complete in this genome
NAD biosynthesis, aspartate => quinolinate => NAD (M00115)
